Pathway: mRNA surveillance pathway - Macadamia integrifolia (macadamia nut)
KEGG pathway ming03015
Organism: Macadamia integrifolia (macadamia nut) (Eukaryotes > Plants > Eudicots > Protea family)
The steps and any description are KEGG's general ones. This genome's genes are matched to them by orthology.
Class: Genetic Information Processing > Translation

The mRNA surveillance pathway is a quality control mechanism that detects and degrades abnormal mRNAs. These pathways include nonsense-mediated mRNA decay (NMD), nonstop mRNA decay (NSD), and no-go decay (NGD). NMD is a mechanism that eliminates mRNAs containing premature translation-termination codons (PTCs). In vertebrates, PTCs trigger efficient NMD when located upstream of an exon junction complex (EJC). Upf3, together with Upf1 and Upf2, may signal the presence of the PTC to the 5'end of the transcript, resulting in decapping and rapid exonucleolytic digestion of the mRNA. In the NSD pathway, which targets mRNAs lacking termination codons, the ribosome is believed to translate through the 3' untranslated region and stall at the end of the poly(A) tail. NSD involves an eRF3-like protein, Ski7p, which is hypothesized to bind the empty A site of the ribosome and recruit the exosome to degrade the mRNA from the 3' end. NGD targets mRNAs with stalls in translation elongation for endonucleolytic cleavage in a process involving the Dom34 and Hbs1 proteins.

## Interactions and regulation (reference wiring, genes placed by orthology)
Key: -> activation, -| inhibition, => induced expression, =| repressed expression, --- binding, -+- dissociation, ..> indirect effect, -/- lost interaction, ... state change.
122076531 [NCBP1] --- 122061138 [NCBP2]/122075433 [NCBP2]; 122071237 [UPF1]/122081843 [UPF1]
122082347 [NUDT21]/122084437 [NUDT21]/122087553 [NUDT21] --- 122059424 [CPSF6_7] group (122059424 [CPSF6_7], 122071079 [CPSF6_7], 122077040 [CPSF6_7], 122079135 [CPSF6_7])
122060477 [CLP1] --- 122062084 [PCF11] group (122062084 [PCF11], 122069206 [PCF11], 122079329 [PCF11], 122081465 [PCF11])
the complex of 122063079 [CPSF3]/122084481 [CPSF3] + 122087261 [CPSF2] + 122086537 [CPSF1] + 122058952 [CPSF4]/122069520 [CPSF4]/122091804 [CPSF4] --- the complex of 122081301 [PFS2] + 122062089 [WDR82]/122094025 [WDR82] + 122057792 [PPP1C] group (122057792 [PPP1C], 122057802 [PPP1C], 122061872 [PPP1C], 122081879 [PPP1C], 122084095 [PPP1C], 122086526 [PPP1C], 122089158 [PPP1C], 122090643 [PPP1C], 122091641 [PPP1C], 122093921 [PPP1C])
122084046 [SYMPK] --- the complex of 122070383 [CSTF1] + 122073942 [CSTF2]/122093286 [CSTF2] + 122060327 [CSTF3]
122059314 [MSI] group (122059314 [MSI], 122060092 [MSI], 122065992 [MSI], 122071465 [MSI], 122075452 [MSI], 122088920 [MSI], 122091637 [MSI]) --- 122063166 [PABPC] group (122063166 [PABPC], 122063178 [PABPC], 122075263 [PABPC], 122084368 [PABPC], 122086972 [PABPC], 122090479 [PABPC])
122072107 [ETF1]/122073088 [ETF1]/122094063 [ETF1] --- the complex of 122071237 [UPF1]/122081843 [UPF1] + 122057356 [UPF2] + 122067349 [UPF3]/122093513 [UPF3]
the complex of 122071237 [UPF1]/122081843 [UPF1] + 122057356 [UPF2] + 122067349 [UPF3]/122093513 [UPF3] --- 122057976 [ERF3]
122057976 [ERF3] --- 122063166 [PABPC] group
122084303 [SMG1] --- 122061607 [PPP2C] group (122061607 [PPP2C], 122076769 [PPP2C], 122079530 [PPP2C], 122089244 [PPP2C], 122058225 [PPP2R3], 122069340 [PPP2R3], 122091929 [PPP2R3], 122092004 [PPP2R3], 122059968 [PPP2R5], 122065794 [PPP2R5], 122070177 [PPP2R5], 122076017 [PPP2R5], 122076885 [PPP2R5], 122079471 [PPP2R5], 122081874 [PPP2R5], 122093992 [PPP2R5]); 122057726 [SMG7]/122060553 [SMG7]
122084303 [SMG1] -> 122071237 [UPF1]/122081843 [UPF1] (phosphorylation, binding/association)
122057726 [SMG7]/122060553 [SMG7] --- 122071237 [UPF1]/122081843 [UPF1]
122091865 [HBS1] --- 122080847 [PELO]/122089055 [PELO]

## Genes
122076531: nuclear cap-binding protein subunit 1 isoform X1 [K12882]
122061138: nuclear cap-binding protein subunit 2 [K12883]
122075433: nuclear cap-binding protein subunit 2-like [K12883]
122067349: regulator of nonsense transcripts UPF3-like [K14328]
122093513: LOW QUALITY PROTEIN: regulator of nonsense transcripts UPF3-like [K14328]
122060080: RNA-binding protein Y14 [K12876]
122081160: protein mago nashi homolog [K12877]
122084998: protein mago nashi homolog [K12877]
122093888: eukaryotic initiation factor 4A-III homolog A-like [K13025; EC 5.6.2.7]
122064259: histone deacetylase complex subunit SAP18 [K14324]
122069415: pinin [K13114]
122073307: apoptotic chromatin condensation inducer in the nucleus [K12875]
122078924: apoptotic chromatin condensation inducer in the nucleus-like isoform X1 [K12875]
122057752: serine/arginine-rich splicing factor SR45-like isoform X1 [K14325]
122071324: serine/arginine-rich splicing factor SR45-like [K14325]
122077060: THO complex subunit 4D-like isoform X1 [K12881]
122079050: THO complex subunit 4C-like [K12881]
122087276: THO complex subunit 4A [K12881]
122077309: DEAD-box ATP-dependent RNA helicase 38 [K18655; EC 5.6.2.7]
122079386: uncharacterized protein LOC122079386 isoform X1 [K18723]
122087112: protein GLE1-like isoform X1 [K18723]
122064390: DEAD-box ATP-dependent RNA helicase 15-like [K12812; EC 5.6.2.7]
122068336: DEAD-box ATP-dependent RNA helicase 15-like [K12812; EC 5.6.2.7]
122091480: DEAD-box ATP-dependent RNA helicase 15 isoform X1 [K12812; EC 5.6.2.7]
122068416: partner of Y14 and mago-like [K14294]
122075632: partner of Y14 and mago-like isoform X1 [K14294]
122084670: partner of Y14 and mago isoform X1 [K14294]
122057837: serine/arginine repetitive matrix protein 1-like isoform X1 [K13171]
122063033: serine/arginine repetitive matrix protein 1-like [K13171]
122090070: mRNA-capping enzyme isoform X1 [K13917; EC 2.7.7.50, 3.6.1.74]
122060050: mRNA cap guanine-N7 methyltransferase 1-like [K00565; EC 2.1.1.56]
122069266: mRNA cap guanine-N7 methyltransferase 1-like isoform X1 [K00565; EC 2.1.1.56]
122088158: mRNA cap guanine-N7 methyltransferase 2-like isoform X1 [K00565; EC 2.1.1.56]
122088284: mRNA cap guanine-N7 methyltransferase 2-like isoform X1 [K00565; EC 2.1.1.56]
122086947: transcription initiation factor TFIID subunit 15b isoform X1 [K13098]
122062800: polyadenylate-binding protein 2-like [K14396]
122069882: polyadenylate-binding protein 2-like [K14396]
122071047: polyadenylate-binding protein 2-like isoform X1 [K14396]
122087361: polyadenylate-binding protein 2-like [K14396]
122082347: pre-mRNA cleavage factor Im 25 kDa subunit 2 [K14397]
122084437: pre-mRNA cleavage factor Im 25 kDa subunit 1 [K14397]
122087553: pre-mRNA cleavage factor Im 25 kDa subunit 2-like isoform X1 [K14397]
122059424: cleavage and polyadenylation specificity factor subunit 6 [K14398]
122071079: uncharacterized PE-PGRS family protein PE_PGRS54-like [K14398]
122077040: cleavage and polyadenylation specificity factor subunit 6-like [K14398]
122079135: cleavage and polyadenylation specificity factor subunit 6 [K14398]
122062352: nuclear poly(A) polymerase 4-like isoform X1 [K14376; EC 2.7.7.19]
122069621: nuclear poly(A) polymerase 1 [K14376; EC 2.7.7.19]
122075651: nuclear poly(A) polymerase 4-like isoform X1 [K14376; EC 2.7.7.19]
122091765: nuclear poly(A) polymerase 3 [K14376; EC 2.7.7.19]
122060477: protein CLP1 homolog [K14399; EC 2.7.1.78]
122062084: polyadenylation and cleavage factor homolog 4-like [K14400]
122069206: polyadenylation and cleavage factor homolog 4-like isoform X1 [K14400]
122079329: polyadenylation and cleavage factor homolog 4-like isoform X1 [K14400]
122081465: polyadenylation and cleavage factor homolog 4-like [K14400]
122086537: cleavage and polyadenylation specificity factor subunit 1 [K14401]
122087261: cleavage and polyadenylation specificity factor subunit 2 [K14402]
122063079: cleavage and polyadenylation specificity factor subunit 3-I-like [K14403; EC 3.1.27.-]
122084481: cleavage and polyadenylation specificity factor subunit 3-I-like [K14403; EC 3.1.27.-]
122058952: 30-kDa cleavage and polyadenylation specificity factor 30-like [K14404]
122069520: 30-kDa cleavage and polyadenylation specificity factor 30-like [K14404]
122091804: uncharacterized protein LOC122091804 [K14404]
122081301: flowering time control protein FY isoform X1 [K15542]
122062089: protein ANTHESIS POMOTING FACTOR 1 [K14962]
122094025: protein ANTHESIS POMOTING FACTOR 1 [K14962]
122057792: serine/threonine-protein phosphatase PP1-like [K06269; EC 3.1.3.16]
122057802: serine/threonine-protein phosphatase PP1 isozyme 2 [K06269; EC 3.1.3.16]
122061872: serine/threonine-protein phosphatase PP1-like [K06269; EC 3.1.3.16]
122081879: serine/threonine-protein phosphatase PP1 [K06269; EC 3.1.3.16]
122084095: serine/threonine-protein phosphatase PP1-like [K06269; EC 3.1.3.16]
122086526: serine/threonine-protein phosphatase PP1 [K06269; EC 3.1.3.16]
122089158: serine/threonine-protein phosphatase PP1-like isoform X1 [K06269; EC 3.1.3.16]
122090643: serine/threonine-protein phosphatase PP1-like [K06269; EC 3.1.3.16]
122091641: serine/threonine-protein phosphatase PP1-like [K06269; EC 3.1.3.16]
122093921: serine/threonine-protein phosphatase PP1 isozyme 1-like [K06269; EC 3.1.3.16]
122059739: RNA polymerase II subunit
122090892: RNA polymerase II subunit
122070383: cleavage stimulation factor subunit 50 [K14406]
122073942: cleavage stimulating factor 64-like isoform X1 [K14407]
122093286: cleavage stimulating factor 64-like isoform X1 [K14407]
122060327: cleavage stimulation factor subunit 77 isoform X1 [K14408]
122084046: symplekin isoform X1 [K06100]
122059314: ELAV-like protein 1 isoform X1 [K14411]
122060092: heterogeneous nuclear ribonucleoprotein 1-like [K14411]
122065992: heterogeneous nuclear ribonucleoprotein 1-like [K14411]
122071465: heterogeneous nuclear ribonucleoprotein 1-like [K14411]
122075452: heterogeneous nuclear ribonucleoprotein 1-like [K14411]
122088920: RNA-binding protein Musashi homolog 2 [K14411]
122091637: heterogeneous nuclear ribonucleoprotein 1-like [K14411]
122063166: polyadenylate-binding protein 3-like isoform X1 [K13126]
122063178: polyadenylate-binding protein 3-like isoform X1 [K13126]
122075263: polyadenylate-binding protein 2-like [K13126]
122084368: polyadenylate-binding protein 2-like [K13126]
122086972: polyadenylate-binding protein 7-like [K13126]
122090479: polyadenylate-binding protein 7-like [K13126]
122072107: eukaryotic peptide chain release factor subunit 1-3 [K03265]
122073088: eukaryotic peptide chain release factor subunit 1-3-like [K03265]
122094063: eukaryotic peptide chain release factor subunit 1-3-like [K03265]
122057976: eukaryotic peptide chain release factor GTP-binding subunit ERF3A [K03267]
122071237: regulator of nonsense transcripts 1 homolog isoform X1 [K14326; EC 5.6.2.5, 5.6.2.3]
122081843: regulator of nonsense transcripts 1 homolog [K14326; EC 5.6.2.5, 5.6.2.3]
122057356: regulator of nonsense transcripts UPF2 [K14327]
122084303: uncharacterized protein LOC122084303 [K08873; EC 2.7.11.1]
122057726: protein SMG7-like [K14409]
122060553: protein SMG7 isoform X1 [K14409]
122061607: serine/threonine-protein phosphatase PP2A-2 catalytic subunit [K04382; EC 3.1.3.16]
122076769: serine/threonine-protein phosphatase PP2A catalytic subunit [K04382; EC 3.1.3.16]
122079530: serine/threonine-protein phosphatase PP2A catalytic subunit-like [K04382; EC 3.1.3.16]
122089244: serine/threonine-protein phosphatase PP2A-2 catalytic subunit-like [K04382; EC 3.1.3.16]
122067747: serine/threonine-protein phosphatase 2A 65 kDa regulatory subunit
122093790: serine/threonine-protein phosphatase 2A 65 kDa regulatory subunit
122063180: serine/threonine protein phosphatase 2A 55 kDa regulatory subunit
122067379: serine/threonine protein phosphatase 2A 55 kDa regulatory subunit
122074918: serine/threonine protein phosphatase 2A 55 kDa regulatory subunit
122083310: serine/threonine protein phosphatase 2A 55 kDa regulatory subunit
122087154: serine/threonine protein phosphatase 2A 55 kDa regulatory subunit
122058225: probable serine/threonine-protein phosphatase 2A regulatory subunit B'' subunit TON2 isoform X1 [K11583]
122069340: serine/threonine protein phosphatase 2A regulatory subunit B''beta-like [K11583]
122091929: probable serine/threonine-protein phosphatase 2A regulatory subunit B'' subunit TON2 [K11583]
122092004: serine/threonine protein phosphatase 2A regulatory subunit B''beta-like isoform X1 [K11583]
122059968: serine/threonine protein phosphatase 2A 59 kDa regulatory subunit B' gamma isoform-like isoform X1 [K11584]
122065794: serine/threonine protein phosphatase 2A 57 kDa regulatory subunit B' kappa isoform-like [K11584]
122070177: serine/threonine protein phosphatase 2A 57 kDa regulatory subunit B' beta isoform-like isoform X1 [K11584]
122076017: serine/threonine protein phosphatase 2A 57 kDa regulatory subunit B' theta isoform-like [K11584]
122076885: serine/threonine protein phosphatase 2A 57 kDa regulatory subunit B' kappa isoform-like [K11584]
122079471: serine/threonine protein phosphatase 2A 57 kDa regulatory subunit B' theta isoform-like isoform X1 [K11584]
122081874: serine/threonine protein phosphatase 2A 57 kDa regulatory subunit B' beta isoform-like [K11584]
122093992: serine/threonine protein phosphatase 2A 59 kDa regulatory subunit B' gamma isoform-like isoform X1 [K11584]
122091865: elongation factor 1-alpha isoform X1 [K14416]
122080847: protein PELOTA 1-like [K06965]
122089055: protein PELOTA 1 isoform X1 [K06965]
122060519: 30S ribosomal protein 2, chloroplastic [K28431]
